L-valine degradation in Streptomyces tubercidicus

Class: Amino-acid degradation. Proteins placed by automatic annotation (unreviewed entries).

Member: valine dehydrogenase (NAD(+)) (EC 1.4.1.23). Genes: vdh (Stube_35760, A0A640US98)
  L-valine + NAD(+) + H2O = 3-methyl-2-oxobutanoate + NH4(+) + NADH + H(+) [RHEA:30763]
